# Cell cycle organisation > cell cycle control > regulation > regulatory kinase (WEE1)

Organism: Oryza sativa ssp. indica
Source: MapMan bin assignment (PLAZA 5.0)

Genes assigned to this bin (1):
- OsR498G0202916600.01

Identifier: 13.1.2.4
Parent bin: Cell cycle organisation > cell cycle control > regulation
